One carbon pool by folate in Flavobacterium frigidarium
Subsystem of Flavobacterium_frigidarium_A3_bc50__testmultiplegenomes.RAST.fbamodel (TheMEMOLab/SalmonMicrobialGenomeAtlas_SMGA), a genome-scale metabolic model of Flavobacterium frigidarium. It holds 8 reactions and 6 genes.
The model file names no subsystems; reactions are grouped by the subsystem or pathway that their identifiers have in BiGG, VMH, KEGG or MetaCyc, so a group may be only a fragment of its pathway.

- NADP + 5-Methyltetrahydrofolate <-> NADPH + H+ + 5-10-Methylenetetrahydrofolate in the cytosol_0. 5-methyltetrahydrofolate:NADP+ oxidoreductase (EC 1.5.1.20), encoded by Flavobacterium_frigidarium_A3_bc50__testmultiplegenomes.RAST.CDS.626.
- NADP + 5-10-Methylenetetrahydrofolate <-> NADPH + 5-10-Methenyltetrahydrofolate in the cytosol_0. 5,10-methylenetetrahydrofolate:NADP+ oxidoreductase (EC 1.5.1.5), encoded by Flavobacterium_frigidarium_A3_bc50__testmultiplegenomes.RAST.CDS.836.
- H2O + 5-10-Methenyltetrahydrofolate <-> H+ + 10-Formyltetrahydrofolate in the cytosol_0. 5,10-Methenyltetrahydrofolate 5-hydrolase(decyclizing) (EC 3.5.4.9), encoded by Flavobacterium_frigidarium_A3_bc50__testmultiplegenomes.RAST.CDS.836.
- 2 H+ + Tetrahydrofolate + N-Formyl-GAR <-> H2O + 5-10-Methenyltetrahydrofolate + GAR in the cytosol_0. rxn03005 (EC 2.1.2.2), encoded by Flavobacterium_frigidarium_A3_bc50__testmultiplegenomes.RAST.CDS.3319.
- H2O + 5-10-Methenyltetrahydrofolate <-> H+ + 5-Formyltetrahydrofolate in the cytosol_0. S Aminomethyldihydrolipoylprotein 6S tetrahydrofolate aminomethyltransferase ammonia forming (EC 2.1.2.10), encoded by Flavobacterium_frigidarium_A3_bc50__testmultiplegenomes.RAST.CDS.1453.
- ATP + 5-Formyltetrahydrofolate -> ADP + Phosphate + 5-10-Methenyltetrahydrofolate in the cytosol_0. 5-Formyltetrahydrofolate cyclo-ligase (ADP-forming) (EC 6.3.3.2), encoded by Flavobacterium_frigidarium_A3_bc50__testmultiplegenomes.RAST.CDS.10.
- NADP + Tetrahydrofolate <-> NADPH + H+ + Dihydrofolate in the cytosol_0. 5,6,7,8-Tetrahydrofolate:NADP+ oxidoreductase (EC 1.5.1.3), encoded by Flavobacterium_frigidarium_A3_bc50__testmultiplegenomes.RAST.CDS.593.
- NADP + Dihydrofolate <-> NADPH + H+ + Folate in the cytosol_0. Dihydrofolate:NADP+ oxidoreductase (EC 1.5.1.3), encoded by Flavobacterium_frigidarium_A3_bc50__testmultiplegenomes.RAST.CDS.593.

Genes: Flavobacterium_frigidarium_A3_bc50__testmultiplegenomes.RAST.CDS.626, Flavobacterium_frigidarium_A3_bc50__testmultiplegenomes.RAST.CDS.836, Flavobacterium_frigidarium_A3_bc50__testmultiplegenomes.RAST.CDS.10, Flavobacterium_frigidarium_A3_bc50__testmultiplegenomes.RAST.CDS.3319, Flavobacterium_frigidarium_A3_bc50__testmultiplegenomes.RAST.CDS.1453, Flavobacterium_frigidarium_A3_bc50__testmultiplegenomes.RAST.CDS.593